Organism: Malus domestica
Source: MapMan bin assignment (PLAZA 5.0)

Genes assigned to this bin (5):
MD15G1243800, MD15G1236600, MD02G1129500, MD02G1122400, MD09G1135800

MapMan bin: External stimuli response > toxic compounds > arsenic > arsenate reductase (HAC)
Identifier: 26.7.2.2
Parent bin: External stimuli response > toxic compounds > arsenic
